Organism: Methylobacterium nonmethylotrophicum. Proteins placed by automatic annotation (unreviewed entries).

Sub-pathway: L-glutamate from L-proline
Step 2 of 2: L-glutamate gamma-semialdehyde dehydrogenase (EC 1.2.1.88); proline dehydrogenase (EC 1.5.5.2). Genes: putA (EU555_09285, A0A4Z0NS50)
  L-glutamate 5-semialdehyde + NAD(+) + H2O = L-glutamate + NADH + 2 H(+) [RHEA:30235]
  L-proline + a quinone = (S)-1-pyrroline-5-carboxylate + a quinol + H(+) [RHEA:23784]

Pathway: L-proline degradation into L-glutamate (amino-acid degradation) in Methylobacterium nonmethylotrophicum.
